Organism: Eucalyptus grandis
Source: MapMan bin assignment (PLAZA 5.0)

Genes assigned to this bin (3):
- LOC104436629 (palmitoyl-acyl carrier protein thioesterase, chloroplastic)
- LOC104416677 (palmitoyl-acyl carrier protein thioesterase, chloroplastic)
- LOC104438474 (palmitoyl-acyl carrier protein thioesterase, chloroplastic)

MapMan bin: Lipid metabolism > fatty acid biosynthesis > plastidial fatty acid synthase (ptFAS) system > termination of fatty acid chains > palmitoyl-ACP thioesterase (FATB)
Identifier: 5.1.4.7.2
Parent bin: Lipid metabolism > fatty acid biosynthesis > plastidial fatty acid synthase (ptFAS) system > termination of fatty acid chains
